# Adora2b
Organism: Mus musculus (translated from human by orthology)
Modification: phosphorylation
Evidence: text mining, prediction, high-throughput screens or automatic expansion of pathway diagrams; not curated as such by hand; the effect may be indirect
Protein name: Adenosine receptor A2b

Proteins and sites reported downstream:
Vasp: Ser153 [REACH; PMID 25850656]